Organism: Arthrobacter cupressi. Proteins placed by automatic annotation (unreviewed entries).

Sub-pathway: AMP from ADP
Step 1 of 1: adenylate kinase (EC 2.7.4.3). Genes: adk (SAMN05216555_102142, A0A1G8K5T5), adk (SAMN05216555_10462, A0A1G8MVV0)
  AMP + ATP = 2 ADP [RHEA:12973]

Pathway: AMP biosynthesis via salvage pathway (purine metabolism) in Arthrobacter cupressi.
